Malonyl-CoA biosynthesis in Hydrogenophilus thermoluteolus

Class: Lipid metabolism. Proteins placed by automatic annotation (unreviewed entries).

Sub-pathway: malonyl-CoA from acetyl-CoA
Step 1 of 1: biotin carboxylase (EC 6.3.4.14). Genes: HPTL_0741 (A0A2Z6DXE9)
  N(6)-biotinyl-L-lysyl-[protein] + hydrogencarbonate + ATP = N(6)-carboxybiotinyl-L-lysyl-[protein] + ADP + phosphate + H(+) [RHEA:13501]
Step 1 of 1: acetyl-CoA carboxytransferase (EC 2.1.3.15). Genes: accA (HPTL_0566, A0A2Z6DWJ6), accD (HPTL_1213, A0A2Z6DYB3)
  N(6)-carboxybiotinyl-L-lysyl-[protein] + acetyl-CoA = N(6)-biotinyl-L-lysyl-[protein] + malonyl-CoA [RHEA:54728]

Not placed at a step:
Member: propionyl-CoA carboxylase (EC 6.4.1.3). Genes: HPTL_0244 (A0A2Z6DVP4)
  propanoyl-CoA + hydrogencarbonate + ATP = (S)-methylmalonyl-CoA + ADP + phosphate + H(+) [RHEA:23720]
